Glycerol degradation via glycerol kinase pathway in Peptidiphaga gingivicola

Class: Polyol metabolism. Proteins placed by automatic annotation (unreviewed entries).

Sub-pathway: sn-glycerol 3-phosphate from glycerol
Step 1 of 1: glycerol kinase (EC 2.7.1.30). Genes: glpK (A4H34_00190, A0A179B1S2)
  glycerol + ATP = sn-glycerol 3-phosphate + ADP + H(+) [RHEA:21644]
